# Photosynthesis > photophosphorylation > photosystem II > assembly > HCF244-OHP assembly factor complex > component OHP1

Organism: Durio zibethinus
Source: MapMan bin assignment (PLAZA 5.0)

Genes assigned to this bin (1):
- Duzib106G0947

Identifier: 1.1.1.3.7.2
Parent bin: Photosynthesis > photophosphorylation > photosystem II > assembly > HCF244-OHP assembly factor complex
